ESPL1: predicted functional interactions
Reactome functional interaction network. Organism: Homo sapiens.

ESPL1 has a predicted functional interaction (classifier score) with AURKA (0.91), CDK1 (0.96), CEP55 (0.91), DLGAP5 (0.96), ESCO2 (0.91), HJURP (0.94), KIF11 (0.95), KIF15 (0.96), KIF18B (0.90), KIF20A (0.93), KIF23 (0.93), KIF4A (0.97), KIFC1 (0.95), MCM2 (0.93), MELK (0.93), MKI67 (0.96), MYBL2 (0.92), NCAPD2 (0.94), NCAPG2 (0.92), NEK2 (0.96), NUSAP1 (0.94), OIP5 (0.88), PBK (0.89), PKMYT1 (0.91), POLE (0.89), PPP2CA (0.89), PPP2CB (0.89), RACGAP1 (0.94), SKA3 (0.92), SPAG5 (0.95), TOP2A (0.91), TPX2 (0.94), TTK (0.96), UBE2C (0.92), USP11 (0.89), XRCC2 (0.92).